L-proline biosynthesis in Jezberella montanilacus

Class: Amino-acid biosynthesis. Proteins placed by automatic annotation (unreviewed entries).

Sub-pathway: L-glutamate 5-semialdehyde from L-glutamate
Step 1 of 2: glutamate 5-kinase (EC 2.7.2.11). Genes: proB (BCM14_1785, A0A2T0XGH7)
  L-glutamate + ATP = L-glutamyl 5-phosphate + ADP [RHEA:14877]
Step 2 of 2: glutamate-5-semialdehyde dehydrogenase (EC 1.2.1.41). Genes: proA (BCM14_1939, A0A2T0XEV6)
  L-glutamate 5-semialdehyde + phosphate + NADP(+) = L-glutamyl 5-phosphate + NADPH + H(+) [RHEA:19541]

Sub-pathway: L-proline from L-glutamate 5-semialdehyde
Step 1 of 1: pyrroline-5-carboxylate reductase (EC 1.5.1.2). Genes: proC (BCM14_0422, A0A2T0XJ82)
  L-proline + NAD(+) = (S)-1-pyrroline-5-carboxylate + NADH + 2 H(+) [RHEA:14105]
  L-proline + NADP(+) = (S)-1-pyrroline-5-carboxylate + NADPH + 2 H(+) [RHEA:14109]
